Sphingolipid metabolism - Halosimplex litoreum
KEGG pathway hlt00600
Organism: Halosimplex litoreum (Prokaryotes > Archaea > Methanobacteriota > Halosimplex)
Projected from a reference pathway through KEGG orthologs, so not all of it need apply to this organism.
Class: Metabolism > Lipid metabolism

[Reactions]
Sulfatide => Galactosylceramide. Sulfatide + H2O <=> Galactosylceramide + Sulfate (R04856, EC 3.1.6.8). Catalysed by arylsulfatase A: I7X12_07935.
Lactosylceramide => Glucosylceramide. Lactosylceramide + H2O <=> Glucosylceramide + D-Galactose (R03355, EC 3.2.1.23). Catalysed by beta-galactosidase: I7X12_15210.
Lactosylceramide sulfate => Lactosylceramide. Lactosylceramide sulfate + H2O <=> Lactosylceramide + Sulfate (R12961, EC 3.1.6.8). Catalysed by arylsulfatase A: I7X12_07935.
